IMP biosynthesis via salvage pathway in Carnobacterium viridans

Class: Purine metabolism. Proteins placed by automatic annotation (unreviewed entries).

Sub-pathway: IMP from hypoxanthine
Step 1 of 1: hypoxanthine phosphoribosyltransferase (EC 2.4.2.8). Genes: SAMN04487752_2018 (A0A1H1AD68)
  GMP + diphosphate = guanine + 5-phospho-alpha-D-ribose 1-diphosphate [RHEA:25424]
  IMP + diphosphate = hypoxanthine + 5-phospho-alpha-D-ribose 1-diphosphate [RHEA:17973]
